Nucleotides and nucleic acids in Couchioplanes caeruleus subsp caeruleus DSM 43634
Subsystem of EMBL GEMs Couchioplanes caeruleus subsp caeruleus DSM 43634, a genome-scale metabolic model of Couchioplanes caeruleus subsp caeruleus DSM 43634. It holds 3 reactions.
The model file names no subsystems; reactions are grouped by the subsystem or pathway that their identifiers have in BiGG, VMH, KEGG or MetaCyc, so a group may be only a fragment of its pathway.

- ATP + Deoxycytidine -> ADP + DCMP + H+ in the cytosol. Deoxycytidine kinase (EC 2.7.1.145, 2.7.1.213, 2.7.1.74), no gene assigned.
- ATP + N2-Formyl-N1-(5-phospho-D-ribosyl)glycinamide + L-Glutamine + H2O -> ADP + 2-(Formamido)-N1-(5-phospho-D-ribosyl)acetamidine + L-Glutamate + 2 H+ + Phosphate in the cytosol. Phosphoribosylformylglycinamidine synthase (EC 6.3.5.3), no gene assigned.
- 2 H2O + O2 + Urate -> Allantoin + CO2 + Hydrogen peroxide in the cytosol. Uricase (EC 1.7.3.3), no gene assigned.